Naphthalene degradation in Dietzia cercidiphylli
Subsystem of 498199.7 (emmamglass/ProbioticsAndWomensHealth), a genome-scale metabolic model of Dietzia cercidiphylli. It holds 5 reactions and 13 genes.
The model file names no subsystems; reactions are grouped by the subsystem or pathway that their identifiers have in BiGG, VMH, KEGG or MetaCyc, so a group may be only a fragment of its pathway.
The model names genes by KEGG entries, such as sil:SPO3153. These are probably homologs, not this organism's own genes.

- m-Cresotic acid + NADH + O2 + 2 H+ => 4-Methylcatechol + H2O + NAD + CO2 in the cytosol. Salicylate,Nadh:Oxygen Oxidoreductase (1-Hydroxylating,Decarboxylating) (EC 1.14.13.1), encoded by sil:SPO3153 or mvq:MYVA_3798.
- 3-Methylsalicylate + NADH + O2 + 2 H+ => 3-Methylcatechol + H2O + NAD + CO2 in the cytosol. Salicylate,Nadh:Oxygen Oxidoreductase (1-Hydroxylating,Decarboxylating) (EC 1.14.13.1), encoded by sil:SPO3153 or mvq:MYVA_3798.
- 4-Hydroxymethylsalicylate + NADH + O2 + 2 H+ => 4-Hydroxymethylcatechol + H2O + NAD + CO2 in the cytosol. Salicylate,Nadh:Oxygen Oxidoreductase (1-Hydroxylating,Decarboxylating) (EC 1.14.13.1), encoded by sil:SPO3153 or mvq:MYVA_3798.
- (2-Naphthyl)methanol + NAD <=> 2-Naphthaldehyde + NADH + H+ in the cytosol. Alcohol:Nad+ Oxidoreductase (EC 1.1.1.1), encoded by msal:DSM43276_04508 or dpc:A6048_01145 or ncl:C5F47_08205 or esi:Exig_1536 or msm:MSMEG_6616 or mthn:4412656_03991 or mhos:CXR34_00700 or rha:RHA1_ro11170 or rpb:RPB_1148 or diz:CT688_01075 or toy:FO059_07865.
- 1-Naphthalenemethanol + NAD <=> 1-Naphthaldehyde + NADH + H+ in the cytosol. 1-Hydroxymethylnaphthalene:Nad+ Oxidoreductase (EC 1.1.1.1), encoded by msal:DSM43276_04508 or dpc:A6048_01145 or ncl:C5F47_08205 or esi:Exig_1536 or msm:MSMEG_6616 or mthn:4412656_03991 or mhos:CXR34_00700 or rha:RHA1_ro11170 or rpb:RPB_1148 or diz:CT688_01075 or toy:FO059_07865.